Transferases: transferring aldehyde or ketonic groups (EC 2.2) in the metabolic network seed_Seed257313_1 of Bordetella pertussis (strain Tohama I / ATCC BAA-589 / NCTC 13251)

- (S)-2-Aceto-2-hydroxybutanoate pyruvate-lyase (carboxylating) (rxn03194): 2-oxobutanoate + 2-(1-hydroxyethyl)thiamine diphosphate <=> thiamine diphosphate + (S)-2-ethyl-2-hydroxy-3-oxobutanoate [cytoplasm]. Genes: peg.403 or (peg.683 and peg.684). EC 2.2.1.6
- Sedoheptulose-7-phosphate:D-glyceraldehyde-3-phosphate glycolaldehyde transferase (rxn01200): alpha-D-ribofuranose 5-phosphate + D-xylulose 5-phosphate <=> D-glyceraldehyde 3-phosphate + 2 H(+) + D-sedoheptulose 7-phosphate [cytoplasm]. Genes: peg.871. EC 2.2.1.1
- 2-Acetolactate pyruvate-lyase (carboxylating) (rxn02185): (2S)-2-acetolactate + thiamine diphosphate <=> 2-(1-hydroxyethyl)thiamine diphosphate + pyruvate [cytoplasm]. Genes: peg.403 or (peg.683 and peg.684). EC 2.2.1.6
- D-Fructose 6-phosphate:D-glyceraldehyde-3-phosphate glycolaldehyde transferase (rxn00785): beta-D-fructose 6-phosphate + D-glyceraldehyde 3-phosphate <=> D-xylulose 5-phosphate + D-erythrose 4-phosphate [cytoplasm]. Genes: peg.871. EC 2.2.1.1
- sedoheptulose-7-phosphate:D-glyceraldehyde-3-phosphate glyceronetransferase (rxn01333): beta-D-fructose 6-phosphate + D-erythrose 4-phosphate <=> D-glyceraldehyde 3-phosphate + D-sedoheptulose 7-phosphate [cytoplasm]. Genes: peg.1271. EC 2.2.1.2
- 1-Deoxy-D-xylulose-5-phosphate pyruvate-lyase (carboxylating) (rxn03909): D-glyceraldehyde 3-phosphate + H(+) + pyruvate => CO2 + 1-deoxy-D-xylulose 5-phosphate [cytoplasm]. Genes: peg.2471. EC 2.2.1.7
